Amino sugar and nucleotide sugar metabolism - Aliinostoc sp. HNIBRCY26
KEGG pathway alih00520
Organism: Aliinostoc sp. HNIBRCY26 (Prokaryotes > Bacteria > Cyanobacteriota > Aliinostoc)
Genes are placed on KEGG's reference pathway by orthology. The organism may not use every step.
Only part of this genome's gene assignments is listed here.
Class: Metabolism > Glycan biosynthesis and metabolism

UDP-MurNAc biosynthesis, Fru-6P => UDP-MurNAc (module M00995, complete in this genome)
1. D-Fructose 6-phosphate => D-Glucosamine 6-phosphate. L-Glutamine + D-Fructose 6-phosphate <=> L-Glutamate + D-Glucosamine 6-phosphate (R00768, EC 2.6.1.16). Catalysed by glutamine---fructose-6-phosphate transaminase (isomerizing): glmS (ACQFX9_18190).
2. D-Glucosamine 6-phosphate <=> alpha-D-Glucosamine 1-phosphate. Reaction R02060.
3. alpha-D-Glucosamine 1-phosphate => N-Acetyl-alpha-D-glucosamine 1-phosphate. Acetyl-CoA + alpha-D-Glucosamine 1-phosphate <=> CoA + N-Acetyl-alpha-D-glucosamine 1-phosphate (R05332, EC 2.3.1.157). Catalysed by bifunctional UDP-N-acetylglucosamine pyrophosphorylase / glucosamine-1-phosphate N-acetyltransferase: glmU (ACQFX9_09290).
4. N-Acetyl-alpha-D-glucosamine 1-phosphate => UDP-N-acetyl-alpha-D-glucosamine. UTP + N-Acetyl-alpha-D-glucosamine 1-phosphate <=> Diphosphate + UDP-N-acetyl-alpha-D-glucosamine (R00416, EC 2.7.7.23). Catalysed by bifunctional UDP-N-acetylglucosamine pyrophosphorylase / glucosamine-1-phosphate N-acetyltransferase: glmU.
5. UDP-N-acetyl-alpha-D-glucosamine => UDP-N-acetyl-3-(1-carboxyvinyl)-D-glucosamine. Phosphoenolpyruvate + UDP-N-acetyl-alpha-D-glucosamine <=> UDP-N-acetyl-3-(1-carboxyvinyl)-D-glucosamine + Orthophosphate (R00660, EC 2.5.1.7). Catalysed by UDP-N-acetylglucosamine 1-carboxyvinyltransferase: murA (ACQFX9_13590).
6. UDP-N-acetyl-3-(1-carboxyvinyl)-D-glucosamine => UDP-N-acetylmuramate. Reaction R03191 or R03192.

Further reactions
* UDP-glucose <=> UDP-alpha-D-galactose (R00291, EC 5.1.3.2). Catalysed by UDP-glucose 4-epimerase: galE (ACQFX9_11700).
* N-Acetyl-D-glucosamine 6-phosphate => D-Glucosamine 6-phosphate. N-Acetyl-D-glucosamine 6-phosphate + H2O <=> D-Glucosamine 6-phosphate + Acetate (R02059, EC 3.5.1.25). Catalysed by N-acetylglucosamine-6-phosphate deacetylase: nagA (ACQFX9_05720).
* Chitobiose => N-Acetyl-D-glucosamine. Chitobiose + H2O <=> 2 N-Acetyl-D-glucosamine (R00022, EC 3.2.1.52). Catalysed by beta-N-acetylhexosaminidase: nagZ (ACQFX9_21630).
* N-Acetylmuramic acid 6-phosphate <=> N-Acetyl-D-glucosamine 6-phosphate. (R)-Lactate + N-Acetyl-D-glucosamine 6-phosphate <=> N-Acetylmuramic acid 6-phosphate + H2O (R08555, EC 4.2.1.126). Catalysed by N-acetylmuramic acid 6-phosphate etherase: murQ (ACQFX9_27980).
* D-Glucose 1-phosphate <=> ADP-glucose. ATP + D-Glucose 1-phosphate <=> Diphosphate + ADP-glucose (R00948, EC 2.7.7.27). Catalysed by glucose-1-phosphate adenylyltransferase: ACQFX9_27235.
* D-Glucose 1-phosphate <=> CDP-glucose. CTP + D-Glucose 1-phosphate <=> Diphosphate + CDP-glucose (R00956, EC 2.7.7.33). Catalysed by glucose-1-phosphate cytidylyltransferase: rfbF (ACQFX9_14570).

Modules complete in this genome
* UDP-GlcNAc biosynthesis, prokaryotes, Fru-6P => UDP-GlcNAc (M00909)
* UDP-MurNAc biosynthesis, Fru-6P => UDP-MurNAc (M00995)
